Virion - Lassa virus and SFTS virus - Nipponia nippon (crested ibis)
KEGG pathway nni03273
Organism: Nipponia nippon (crested ibis) (Eukaryotes > Animals > Birds > other Neoaves)
Projected from a reference pathway through KEGG orthologs, so not all of it need apply to this organism.
Class: Genetic Information Processing > Information processing in viruses

[Genes]
* LAMP2 (104019091): lysosome-associated membrane glycoprotein 2 [K06528]
* LAMP1 (104019415): lysosome-associated membrane glycoprotein 1 [K06528]
* DAG1 (104022927): LOW QUALITY PROTEIN: dystroglycan [K06265]
* NRP2 (104010270): neuropilin-2 [K06819]
* TFRC (104015660): transferrin receptor protein 1 [K06503]
* MYH10 (104011027): myosin-10 isoform X1 [K10352]
* MYH11 (104015029): LOW QUALITY PROTEIN: myosin-11 [K10352]
* MYH9 (104021572): myosin-9 [K10352]
* 104018398: hepatic lectin-like [K06563]
* PCDH7 (104012077): LOW QUALITY PROTEIN: protocadherin-7 [K16498]
* PCDH11X (104012859): protocadherin-11 X-linked [K16498]
* PCDH1 (104016593): protocadherin-1 [K16498]
* PCDH9 (104020661): protocadherin-9 [K16498]
* PCDH20 (104020947): LOW QUALITY PROTEIN: protocadherin-20 [K16498]
